HTR1B
Organism: Ovis aries

Ligands in cell-cell communication lists:
- S100A10: listed by ConnectomeDB2025; inferred from the human pair; PMID 19211900